Organism: Dictyoglomus turgidum DSM 6724. Proteins placed by automatic annotation (unreviewed entries).

Sub-pathway: sn-glycerol 3-phosphate from glycerol
Step 1 of 1: glycerol kinase (EC 2.7.1.30). Genes: glpK (Dtur_0841, B8E039)
  glycerol + ATP = sn-glycerol 3-phosphate + ADP + H(+) [RHEA:21644]

Pathway: glycerol degradation via glycerol kinase pathway (polyol metabolism) in Dictyoglomus turgidum DSM 6724.
